EMBL GEMs Acidovorax valerianellae DSM 16619: Amino acids and related molecules
Organism: Acidovorax valerianellae DSM 16619
7 reactions and 3 genes.
The model file names no subsystems; reactions are grouped by the subsystem or pathway that their identifiers have in BiGG, VMH, KEGG or MetaCyc, so a group may be only a fragment of its pathway.

1. Arginase (ARGN_1), EC 3.5.3.1
   L-Arginine + H2O => Urea + L Ornithine  (cytosol)
   Genes: WP_092744482.1

2. Ornithine transacetylase (ORNTAC_1), EC 2.3.1.35
   N2-Acetyl-L-ornithine + L-Glutamate <=> N-Acetyl-L-glutamate + L Ornithine  (cytosol)

3. D alanyl aminopeptidase (DAAOP), EC 3.4.13.22
   D-Alanyl-D-alanine + H2O => 2 D-Alanine  (extracellular space)
   Genes: WP_092744747.1

4. Dihydroxy acid dehydratase  2 3 dihydroxy 3 methylpentanoate (DHAD3)
   (R)-2,3-Dihydroxy-3-methylpentanoate => H2O + R 2 Oxo 3 methylpentanoate  (cytosol)
   Genes: WP_092742376.1

5. Isoleucine dehydrogenase (ILEDHr), EC 1.4.1.20, 1.4.1.9
   H2O + L-Isoleucine + NAD+ <=> H+ + NADH + Ammonium + R 2 Oxo 3 methylpentanoate  (cytosol)

6. Methylmalonate semialdehyde dehydrogenase  acylating (MMSDHir)
   CoA + NAD+ + S Methylmalonate semialdehyde => CO2 + NADH + Propanoyl-CoA  (cytosol)

7. 5 deoxyribos 5 ylhomocysteinase (RHCYS), EC 4.4.1.21
   H2O + S-Ribosyl-L-homocysteine => L-Homocysteine + D-Ribose  (cytosol)

Genes: WP_092744482.1, WP_092744747.1, WP_092742376.1